Organism: Pycnonotus jocosus. Proteins placed by automatic annotation (unreviewed entries).

Sub-pathway: N-acetyl-alpha-D-glucosamine 1-phosphate from alpha-D-glucosamine 6-phosphate (route I)
Step 1 of 2: glucosamine-phosphate N-acetyltransferase (EC 2.3.1.4). Genes: Gnpnat1 (PYCJOC_R03894, A0A7L2NHI3)
  D-glucosamine 6-phosphate + acetyl-CoA = N-acetyl-D-glucosamine 6-phosphate + CoA + H(+) [RHEA:10292]
Step 2 of 2: phosphoacetylglucosamine mutase (EC 5.4.2.3). Genes: Pgm3 (PYCJOC_R05619, A0A7L2P2Q0)
  N-acetyl-alpha-D-glucosamine 1-phosphate = N-acetyl-D-glucosamine 6-phosphate [RHEA:23804]

Sub-pathway: alpha-D-glucosamine 6-phosphate from D-fructose 6-phosphate
Step 1 of 1: glutamine--fructose-6-phosphate transaminase (isomerizing) (EC 2.6.1.16). Genes: Gfpt1 (PYCJOC_R02351, A0A7L2NPZ4), Gfpt2 (PYCJOC_R11585, A0A7L2P769)
  D-fructose 6-phosphate + L-glutamine = D-glucosamine 6-phosphate + L-glutamate [RHEA:13237]

Pathway: UDP-N-acetyl-alpha-D-glucosamine biosynthesis (nucleotide-sugar biosynthesis) in Pycnonotus jocosus.
